Organism: Glycine max. PlantSEED functional roles with their genes and reactions; genes were assigned by protein similarity to curated Arabidopsis enzymes.

Glycerol-3-phosphate acyltransferase (EC 2.3.1.15)
  genes: Glyma.05G131100.1, Glyma.09G119200.1, Glyma.08G085800.1, Glyma.14G167400.1, Glyma.10G011000.1, Glyma.03G221100.1, Glyma.13G085700.1, Glyma.19G218100.1, Glyma.02G010600.1, Glyma.03G221300.1, Glyma.14G167300.1, Glyma.14G028300.1, Glyma.08G309200.1, Glyma.02G286500.1, Glyma.18G107100.1, Glyma.09G207900.1, Glyma.01G014200.1
  Glycerol-3-phosphate + Acyl-[acyl-carrier protein] <=> ACP + ACYL-SN-GLYCEROL-3P
  Glycerol-3-phosphate + Palmitoyl-CoA <=> CoA + 1-Palmitoylglycerol 3-phosphate
  Glycerol-3-phosphate + strcoa <=> CoA + 1-octadecanoyl-sn-glycerol 3-phosphate
1-acyl-sn-glycerol-3-phosphate acyltransferase (EC 2.3.1.51)
  genes: Glyma.06G026500.1, Glyma.04G026500.1, Glyma.14G216800.1, Glyma.17G255400.1, Glyma.15G034100.1, Glyma.03G139700.1, Glyma.10G095500.1, Glyma.02G181300.1, Glyma.19G142500.1, Glyma.17G248200.1, Glyma.14G077500.1, Glyma.12G045700.1, Glyma.11G120600.1, Glyma.06G033800.1, Glyma.04G033600.1, Glyma.03G062900.1, Glyma.06G220300.1, Glyma.12G163500.1, Glyma.16G110900.1, Glyma.09G195000.1
  Acyl-[acyl-carrier protein] + ACYL-SN-GLYCEROL-3P <=> ACP + L-PHOSPHATIDATE
  Palmitoyl-CoA + 1-Palmitoylglycerol 3-phosphate <=> CoA + dipalmitoyl phosphatidate
Phospholipid:diacylglycerol acyltransferase (EC 2.3.1.158)
  genes: Glyma.16G005800.1, Glyma.07G036400.1, Glyma.13G108100.1, Glyma.17G051300.1, Glyma.17G131500.1, Glyma.05G049500.1
  1,2-Diacyl-sn-glycerol + Lecithin <=> 2-Lysophosphatidylcholines + Triacylglycerols
Phosphatidate phosphatase (EC 3.1.3.4)
  genes: Glyma.18G058400.1, Glyma.02G089100.1, Glyma.18G293800.1, Glyma.10G270000.1, Glyma.20G121300.1, Glyma.11G165300.1, Glyma.09G115800.1, Glyma.10G270100.1, Glyma.20G121200.1, Glyma.03G207000.1, Glyma.19G204500.1
  H2O + dipalmitoyl phosphatidate => Phosphate + 1,2-dipalmitoylglycerol
Diacylglycerol O-acyltransferase (EC 2.3.1.20)
  genes: Glyma.13G295900.1, Glyma.07G000300.1, Glyma.17G053300.1, Glyma.15G171700.1, Glyma.09G065300.1, Glyma.13G106100.1, Glyma.13G118300.1, Glyma.17G041600.1, Glyma.11G088800.1, Glyma.16G115800.1, Glyma.16G115700.1, Glyma.01G156000.1, Glyma.09G195400.1
  Butyryl-CoA + 1,2-dibutyrin <=> CoA + Tributyrin

PlantSEED subsystem: Triacylglycerol metabolism.
Class: Lipids
MetaCyc pathways covered: diacylglycerol and triacylglycerol biosynthesis